AMP biosynthesis via de novo pathway in Legionella shakespearei DSM 23087

Class: Purine metabolism. Proteins placed by automatic annotation (unreviewed entries).

Sub-pathway: AMP from IMP
Step 1 of 2: adenylosuccinate synthase (EC 6.3.4.4). Genes: purA (Lsha_0042, A0A0W0ZEP8)
  IMP + L-aspartate + GTP = N(6)-(1,2-dicarboxyethyl)-AMP + GDP + phosphate + 2 H(+) [RHEA:15753]
Step 2 of 2: adenylosuccinate lyase (EC 4.3.2.2). Genes: purB (Lsha_1480, A0A0W0YVA5)
  (2S)-2-[5-amino-1-(5-phospho-beta-D-ribosyl)imidazole-4-carboxamido]succinate = 5-amino-1-(5-phospho-beta-D-ribosyl)imidazole-4-carboxamide + fumarate [RHEA:23920]
  N(6)-(1,2-dicarboxyethyl)-AMP = fumarate + AMP [RHEA:16853]
